# beta-Alanine metabolism - Terribacillus saccharophilus
KEGG pathway tap00410
Organism: Terribacillus saccharophilus (Prokaryotes > Bacteria > Bacilli > Terribacillus)
Genes are placed on KEGG's reference pathway by orthology. The organism may not use every step.
Class: Metabolism > Metabolism of other amino acids

## Reactions
- beta-Alanine => Pantothenate. ATP + (R)-Pantoate + beta-Alanine <=> AMP + Diphosphate + Pantothenate (R02473, EC 6.3.2.1). Catalysed by pantoate--beta-alanine ligase: GZ22_08290.
- L-Aspartate => beta-Alanine. L-Aspartate <=> beta-Alanine + CO2 (R00489, EC 4.1.1.11). Catalysed by aspartate 1-decarboxylase: GZ22_08285.
- 3-Ureidopropionate <=> beta-Alanine. 3-Ureidopropionate + H2O <=> beta-Alanine + CO2 + Ammonia (R00905, EC 3.5.1.6). Catalysed by beta-ureidopropionase / N-carbamoyl-L-amino-acid hydrolase: GZ22_04070.
- 3-Aminopropanal => beta-Alanine. 3-Aminopropanal + NAD+ + H2O <=> beta-Alanine + NADH + H+ (R00904, EC 1.2.1.3). Catalysed by aldehyde dehydrogenase (NAD+): GZ22_04260, GZ22_14185.
- 4-Aminobutyraldehyde => 4-Aminobutanoate. 4-Aminobutyraldehyde + NAD+ + H2O <=> 4-Aminobutanoate + NADH + H+ (R02549, EC 1.2.1.3). Catalysed by aldehyde dehydrogenase (NAD+): GZ22_04260, GZ22_14185.
